Organism: Castanea mollissima
Source: PlantRegMap (part 2 of 3)

Genes with the motif in their promoter, continued:
g48424 g48495 g48568 g48576 g48585 g48595 g48672 g487 g48740 g48741 g48763 g48790 g4882 g48826 g48873 g48881 g48889 g48951 g49030 g49124 g49125 g49142 g4918 g49192 g492
g49258 g49274 g49408 g49459 g49533 g49613 g49615 g49688 g49772 g4979 g49818 g49872 g49888 g49895 g49913 g4995 g49962 g50025 g50083 g501 g50109 g50141 g50156 g50191 g50279
g50306 g50307 g50395 g50430 g50473 g50481 g50497 g50580 g50581 g50605 g50607 g50656 g5079 g50823 g5085 g50873 g50927 g50958 g5099 g50995 g51017 g5103 g51091 g5110 g51111
g51148 g51212 g51227 g51279 g51287 g51354 g51512 g51533 g5165 g51652 g5166 g51676 g51780 g51821 g51859 g51863 g51946 g51983 g52002 g52009 g52064 g52073 g52133 g52169 g52174
g5218 g52300 g52335 g52352 g52393 g5240 g5245 g5257 g52711 g52743 g52854 g5287 g52950 g53020 g53047 g53061 g53070 g53118 g53140 g53233 g53253 g53264 g53346 g53422 g53444
g53474 g53533 g53536 g53573 g53579 g53627 g5368 g53702 g53773 g53893 g53924 g54005 g54049 g54270 g54271 g54287 g5436 g54364 g5450 g54576 g54594 g5462 g54623 g5464 g54644
g54678 g54683 g54726 g54750 g54758 g54881 g54913 g54924 g54952 g54973 g55071 g55097 g55136 g55140 g55163 g55168 g55236 g55294 g55347 g55351 g5539 g55406 g55433 g55446 g55485
g55491 g55547 g5555 g55585 g55592 g55653 g55654 g5570 g55707 g55715 g55727 g5574 g55747 g5582 g55850 g5589 g56111 g56123 g56193 g56219 g56246 g56322 g56353 g56429 g56482
g56486 g56540 g56543 g56619 g56778 g56781 g56784 g56789 g56802 g56817 g56820 g56834 g56882 g56904 g56950 g57015 g57031 g57061 g57092 g57108 g57123 g57136 g57227 g57308 g57309
g57393 g57405 g57483 g57518 g57543 g5755 g57568 g57578 g57594 g57644 g57725 g57834 g57861 g57870 g5792 g57929 g57945 g58006 g58015 g58093 g58143 g58150 g58166 g58182 g5820
g58235 g58256 g58284 g58341 g58396 g58414 g58424 g5846 g58511 g58555 g58557 g58602 g58638 g58724 g5873 g58733 g5874 g58793 g58834 g58865 g5888 g58894 g589 g58908 g58936
g59035 g59100 g59148 g59212 g59241 g59335 g59339 g59387 g59412 g59429 g59579 g59595 g59598 g59624 g5967 g59673 g5970 g59712 g59736 g59785 g59790 g59900 g59901 g60067 g60167
g60208 g60227 g60279 g60280 g60300 g60337 g60366 g60382 g60384 g60478 g60531 g60532 g60565 g60606 g60630 g60679 g6069 g60702 g60719 g60751 g6078 g60832 g60882 g60947 g6095
g60955 g61015 g61072 g61073 g61138 g61150 g61160 g61267 g61268 g61286 g61340 g61341 g61349 g61361 g61365 g6144 g61553 g61581 g61624 g61743 g61771 g6179 g61923 g62009 g62022
g62024 g62032 g62047 g62072 g62142 g6215 g6217 g62196 g62329 g62429 g62431 g62433 g625 g6250 g62562 g62593 g6260 g62721 g62732 g62744 g62788 g62801 g62856 g62857 g62893
g62938 g62993 g62996 g62997 g63020 g6303 g63097 g63133 g63194 g63218 g63249 g63311 g63336 g63350 g63355 g63373 g63380 g63406 g63408 g63439 g63477 g63486 g6354 g6355 g63557
g63591 g63595 g63667 g63677 g63692 g63741 g63798 g63814 g63821 g63832 g63958 g64030 g64038 g64176 g64211 g64238 g64248 g64284 g64374 g64414 g64436 g64481 g64589 g6459 g64598
g64688 g64702 g64735 g64823 g64862 g64888 g649 g64901 g64914 g64961 g64962 g64990 g65012 g65017 g6504 g6515 g65154 g65157 g65187 g65277 g65308 g65319 g6543 g65442 g65485
g65540 g65546 g65591 g65657 g65689 g65796 g65800 g66042 g6618 g66185 g66220 g66335 g66378 g66488 g66490 g66524 g66597 g66630 g66678 g66728 g66784 g66835 g6687 g66884 g67022
g67073 g67103 g67115 g67151 g67174 g67180 g67194 g67204 g67316 g67335 g67339 g67467 g67486 g6752 g67530 g67570 g67630 g67701 g67747 g67805 g6781 g67836 g67850 g6787 g67972
g68000 g68060 g68099 g68118 g6812 g68141 g68167 g6826 g68273 g68348 g68359 g68541 g68545 g68563 g68614 g68620 g68630 g68666 g68696 g68705 g6871 g68713 g68768 g68790 g6881
g68813 g6883 g69019 g69020 g69043 g69096 g6910 g69114 g69115 g6913 g69239 g6924 g69296 g69314 g69337 g69347 g69367 g69434 g69499 g6954 g69548 g69549 g69705 g69815 g69896
g69903 g69977 g70010 g70015 g70017 g70029 g7005 g70136 g70187 g70327 g7035 g7036 g7039 g70432 g70482 g70511 g70546 g70574 g70575 g70604 g70605 g70609 g70622 g70633 g70705
g70716 g7074 g70781 g7082 g70822 g7085 g70933 g70934 g71000 g71016 g71019 g71027 g71074 g71181 g71211 g71252 g71293 g71373 g71378 g71465 g71541 g71660 g7170 g71734 g71815
g71866 g71867 g71892 g71944 g71957 g71991 g72026 g7207 g7208 g72101 g72103 g72109 g72113 g72149 g72154 g72164 g72304 g72350 g72359 g72362 g72363 g72442 g72455 g72480 g72493
g72499 g7253 g72540 g72541 g72547 g72552 g7260 g7261 g72632 g72633 g72670 g72723 g72727 g72745 g72766 g72778 g72781 g72879 g72907 g72962 g72984 g73010 g73031 g73052 g73091
g731 g73142 g73193 g73292 g73350 g73393 g73395 g73432 g73439 g73474 g73497 g73502 g73503 g73516 g7352 g73538 g73567 g7359 g73607 g73617 g73635 g73636 g73713 g73756 g73762
g73763 g73778 g73856 g73871 g73872 g73884 g73937 g73970 g74002 g74022 g74045 g74063 g7411 g74139 g74140 g74146 g74223 g74263 g74270 g74369 g74430 g74464 g74483 g74549 g7455
g74550 g74629 g74635 g74641 g74675 g74681 g74814 g74817 g74818 g74836 g74837 g74839 g74844 g74884 g74979 g75148 g75159 g75203 g7527 g75293 g75297 g75313 g75328 g75379 g75390
g75414 g75483 g75507 g75615 g75629 g75637 g75656 g75688 g75690 g75734 g7575 g75851 g75853 g75874 g75924 g75925 g75933 g75934 g76098 g76112 g76137 g76176 g76207 g7621 g76213
g7622 g76235 g76245 g7625 g76254 g76278 g76293 g76309 g76311 g76317 g76323 g76422 g76452 g76477 g76519 g76534 g76561 g7663 g76683 g76707 g7673 g76730 g76762 g76788 g76791
g76792 g76803 g76846 g76855 g76858 g7686 g76866 g7687 g76889 g76891 g76894 g76919 g76920 g76981 g76982 g76983 g76989 g76995 g7702 g77053 g77058 g77063 g77067 g77068 g77069
g77082 g77127 g77128 g77164 g77175 g77178 g77214 g77282 g77283 g77285 g77299 g77339 g77386 g77389 g7739 g77399 g77436 g77455 g77456 g77457 g77462 g77463 g77522 g7753 g7759
g77629 g77631 g77698 g77710 g77771 g77834 g77843 g77844 g77869 g77907 g7791 g77919 g77958 g77966 g7797 g77983 g77984 g78032 g78038 g78039 g78090 g78093 g78100 g78131 g78186
g78200 g78222 g78243 g78246 g78256 g78268 g78283 g78386 g78387 g78388 g78389 g78471 g785 g78547 g78556 g78574 g78575 g78580 g78591 g78597 g78601 g78612 g78613 g78689 g78690
g78692 g78712 g78716 g78733 g78746 g78747 g7877 g78773 g78793 g78808 g78815 g78844 g78858 g78859 g78861 g78963 g79047 g79053 g79076 g79088 g79095 g79096 g79097 g79106 g79113
g79120 g79121 g79130 g79161 g79162 g79163 g79168 g79169 g79190 g79208 g79224 g79233 g79287 g79313 g79366 g79374 g79375 g79420 g79435 g79447 g79463 g79469 g79484 g79493 g79495
g79515 g79555 g79559 g79571 g79579 g79588 g79612 g79614 g79714 g79728 g79737 g79784 g79795 g79798 g79828 g79863 g79866 g79876 g79895 g79922 g79952 g79953 g79958 g7998 g80014
g80041 g80045 g80048 g80069 g80085 g80093 g80100 g80152 g80166 g80192 g80199 g80200 g80204 g80241 g80343 g80345 g8049 g8087 g809 g8096 g8097 g8100 g814 g8149 g8167
g8170 g82 g8426 g8528 g8529 g867 g8677 g8678 g868 g8708 g8712 g8793 g8836 g8838 g8861 g8901 g8903 g8921 g8945 g8979 g9043 g9047 g9134 g9151 g9253
g9266 g9305 g9306 g9446 g9475 g9488 g9494 g9664 g9673 g9710 g9748 g9971 maker-scaffold00002-snap-gene-2.39 maker-scaffold00004-snap-gene-1.39 maker-scaffold00005-augustus-gene-0.26 maker-scaffold00005-augustus-gene-2.46 maker-scaffold00006-snap-gene-2.47 maker-scaffold00013-snap-gene-0.34 maker-scaffold00015-augustus-gene-1.27 maker-scaffold00017-snap-gene-1.64 maker-scaffold00021-augustus-gene-1.46 maker-scaffold00024-snap-gene-0.45 maker-scaffold00024-snap-gene-1.54 maker-scaffold00027-augustus-gene-0.29 maker-scaffold00028-augustus-gene-0.47
maker-scaffold00038-augustus-gene-1.29 maker-scaffold00042-augustus-gene-0.32 maker-scaffold00051-augustus-gene-0.23 maker-scaffold00051-augustus-gene-1.41 maker-scaffold00063-augustus-gene-0.32 maker-scaffold00064-snap-gene-0.36 maker-scaffold00065-snap-gene-1.30 maker-scaffold00069-augustus-gene-1.61 maker-scaffold00071-augustus-gene-0.16 maker-scaffold00074-snap-gene-0.36 maker-scaffold00076-augustus-gene-1.45 maker-scaffold00078-snap-gene-1.51 maker-scaffold00080-snap-gene-1.36 maker-scaffold00082-snap-gene-1.40 maker-scaffold00083-augustus-gene-0.30 maker-scaffold00102-snap-gene-0.16 maker-scaffold00104-augustus-gene-0.29 maker-scaffold00109-augustus-gene-1.24 maker-scaffold00111-augustus-gene-0.29 maker-scaffold00111-augustus-gene-0.30 maker-scaffold00118-snap-gene-1.34 maker-scaffold00131-snap-gene-0.48 maker-scaffold00136-augustus-gene-0.32 maker-scaffold00136-snap-gene-0.36 maker-scaffold00136-snap-gene-1.34
maker-scaffold00138-snap-gene-1.45 maker-scaffold00139-snap-gene-0.35 maker-scaffold00146-snap-gene-1.21 maker-scaffold00161-snap-gene-1.32 maker-scaffold00165-snap-gene-0.29 maker-scaffold00166-snap-gene-1.40 maker-scaffold00167-augustus-gene-0.41 maker-scaffold00167-snap-gene-0.47 maker-scaffold00191-augustus-gene-0.23 maker-scaffold00192-augustus-gene-0.24 maker-scaffold00194-augustus-gene-0.35 maker-scaffold00194-augustus-gene-1.23 maker-scaffold00199-augustus-gene-1.21 maker-scaffold00204-snap-gene-1.20 maker-scaffold00205-augustus-gene-0.25 maker-scaffold00207-augustus-gene-1.30 maker-scaffold00208-snap-gene-0.39 maker-scaffold00210-snap-gene-0.29 maker-scaffold00213-snap-gene-0.40 maker-scaffold00213-snap-gene-0.45 maker-scaffold00215-snap-gene-1.20 maker-scaffold00220-augustus-gene-0.24 maker-scaffold00220-augustus-gene-1.28 maker-scaffold00226-snap-gene-1.25 maker-scaffold00237-snap-gene-0.37
maker-scaffold00237-snap-gene-0.41 maker-scaffold00239-augustus-gene-0.37 maker-scaffold00244-augustus-gene-0.37 maker-scaffold00251-snap-gene-1.28 maker-scaffold00257-snap-gene-0.44 maker-scaffold00272-snap-gene-1.18 maker-scaffold00273-snap-gene-0.27 maker-scaffold00280-augustus-gene-0.28 maker-scaffold00280-snap-gene-0.35 maker-scaffold00287-snap-gene-0.42 maker-scaffold00293-snap-gene-0.38 maker-scaffold00299-snap-gene-0.37 maker-scaffold00305-augustus-gene-1.16 maker-scaffold00307-snap-gene-1.22 maker-scaffold00326-augustus-gene-0.36 maker-scaffold00333-snap-gene-0.35 maker-scaffold00338-snap-gene-1.16 maker-scaffold00341-augustus-gene-1.13 maker-scaffold00345-augustus-gene-0.35 maker-scaffold00358-snap-gene-1.21 maker-scaffold00364-snap-gene-1.13 maker-scaffold00367-augustus-gene-0.32 maker-scaffold00369-augustus-gene-0.24 maker-scaffold00370-snap-gene-0.47 maker-scaffold00384-snap-gene-0.36
maker-scaffold00389-augustus-gene-1.14 maker-scaffold00392-augustus-gene-0.39 maker-scaffold00394-augustus-gene-0.32 maker-scaffold00394-augustus-gene-0.33 maker-scaffold00394-augustus-gene-1.26 maker-scaffold00409-snap-gene-0.48 maker-scaffold00410-augustus-gene-1.19 maker-scaffold00413-snap-gene-0.45 maker-scaffold00427-augustus-gene-0.39 maker-scaffold00427-augustus-gene-1.19 maker-scaffold00437-snap-gene-0.38 maker-scaffold00447-augustus-gene-0.21 maker-scaffold00459-snap-gene-1.15 maker-scaffold00463-augustus-gene-0.31 maker-scaffold00464-augustus-gene-1.14 maker-scaffold00475-snap-gene-0.48 maker-scaffold00477-augustus-gene-0.28 maker-scaffold00485-augustus-gene-0.37 maker-scaffold00488-snap-gene-0.29 maker-scaffold00491-augustus-gene-0.43 maker-scaffold00492-augustus-gene-0.36 maker-scaffold00492-snap-gene-0.39 maker-scaffold00497-snap-gene-1.14 maker-scaffold00506-snap-gene-0.29 maker-scaffold00506-snap-gene-0.31
maker-scaffold00508-augustus-gene-0.34 maker-scaffold00511-augustus-gene-0.37 maker-scaffold00519-snap-gene-0.41 maker-scaffold00525-snap-gene-0.38 maker-scaffold00538-augustus-gene-0.37 maker-scaffold00542-snap-gene-0.37 maker-scaffold00555-augustus-gene-0.37 maker-scaffold00560-snap-gene-0.43 maker-scaffold00567-snap-gene-0.51 maker-scaffold00570-snap-gene-0.29 maker-scaffold00574-augustus-gene-0.29 maker-scaffold00575-augustus-gene-0.28 maker-scaffold00587-snap-gene-0.44 maker-scaffold00592-snap-gene-0.55 maker-scaffold00594-augustus-gene-0.43 maker-scaffold00596-snap-gene-0.64 maker-scaffold00602-snap-gene-0.60 maker-scaffold00604-augustus-gene-0.38 maker-scaffold00604-augustus-gene-0.39 maker-scaffold00604-augustus-gene-0.43 maker-scaffold00608-snap-gene-0.38 maker-scaffold00623-augustus-gene-0.33 maker-scaffold00626-augustus-gene-0.43 maker-scaffold00626-augustus-gene-0.45 maker-scaffold00626-snap-gene-0.46
maker-scaffold00640-snap-gene-0.55 maker-scaffold00648-augustus-gene-0.52 maker-scaffold00652-augustus-gene-0.35 maker-scaffold00653-snap-gene-0.49 maker-scaffold00661-snap-gene-0.41 maker-scaffold00665-augustus-gene-0.33 maker-scaffold00679-augustus-gene-0.44 maker-scaffold00688-augustus-gene-0.37 maker-scaffold00688-snap-gene-0.40 maker-scaffold00694-augustus-gene-0.56 maker-scaffold00717-snap-gene-0.43 maker-scaffold00719-snap-gene-0.55 maker-scaffold00723-snap-gene-0.46 maker-scaffold00723-snap-gene-0.49 maker-scaffold00737-augustus-gene-0.36 maker-scaffold00738-augustus-gene-0.29 maker-scaffold00742-augustus-gene-0.50 maker-scaffold00765-snap-gene-0.29 maker-scaffold00770-augustus-gene-0.40 maker-scaffold00773-snap-gene-0.33 maker-scaffold00773-snap-gene-0.36 maker-scaffold00779-augustus-gene-0.31 maker-scaffold00787-snap-gene-0.27 maker-scaffold00798-augustus-gene-0.49 maker-scaffold00802-snap-gene-0.46
maker-scaffold00805-snap-gene-0.59 maker-scaffold00805-snap-gene-0.63 maker-scaffold00806-snap-gene-0.54 maker-scaffold00813-snap-gene-0.50 maker-scaffold00819-augustus-gene-0.44 maker-scaffold00819-augustus-gene-0.46 maker-scaffold00827-snap-gene-0.47 maker-scaffold00832-augustus-gene-0.61 maker-scaffold00832-snap-gene-0.68 maker-scaffold00834-snap-gene-0.38 maker-scaffold00837-snap-gene-0.55 maker-scaffold00844-snap-gene-0.32 maker-scaffold00856-augustus-gene-0.33 maker-scaffold00857-augustus-gene-0.43 maker-scaffold00858-snap-gene-0.37 maker-scaffold00861-augustus-gene-0.23 maker-scaffold00865-augustus-gene-0.34 maker-scaffold00870-snap-gene-0.33 maker-scaffold00877-snap-gene-0.34 maker-scaffold00880-snap-gene-0.43 maker-scaffold00884-augustus-gene-0.32 maker-scaffold00889-augustus-gene-0.29 maker-scaffold00890-augustus-gene-0.34 maker-scaffold00894-augustus-gene-0.35 maker-scaffold00931-snap-gene-0.47
maker-scaffold00948-snap-gene-0.49 maker-scaffold00952-augustus-gene-0.50 maker-scaffold00957-augustus-gene-0.41 maker-scaffold00960-snap-gene-0.39 maker-scaffold00980-snap-gene-0.42 maker-scaffold00995-augustus-gene-0.36 maker-scaffold01005-augustus-gene-0.38 maker-scaffold01014-augustus-gene-0.39 maker-scaffold01014-snap-gene-0.42 maker-scaffold01049-augustus-gene-0.37 maker-scaffold01049-snap-gene-0.47 maker-scaffold01062-augustus-gene-0.34 maker-scaffold01063-snap-gene-0.45 maker-scaffold01068-augustus-gene-0.34 maker-scaffold01068-snap-gene-0.36 maker-scaffold01077-augustus-gene-0.31 maker-scaffold01098-augustus-gene-0.35 maker-scaffold01101-snap-gene-0.45 maker-scaffold01103-snap-gene-0.32 maker-scaffold01125-snap-gene-0.55 maker-scaffold01164-augustus-gene-0.29 maker-scaffold01165-augustus-gene-0.31 maker-scaffold01166-augustus-gene-0.31 maker-scaffold01168-snap-gene-0.60 maker-scaffold01170-snap-gene-0.40
maker-scaffold01173-snap-gene-0.27 maker-scaffold01175-augustus-gene-0.31 maker-scaffold01178-augustus-gene-0.35 maker-scaffold01179-augustus-gene-0.45 maker-scaffold01181-snap-gene-0.52 maker-scaffold01210-augustus-gene-0.34 maker-scaffold01210-snap-gene-0.43 maker-scaffold01211-snap-gene-0.38 maker-scaffold01232-augustus-gene-0.22 maker-scaffold01240-augustus-gene-0.24 maker-scaffold01249-snap-gene-0.41 maker-scaffold01252-augustus-gene-0.37 maker-scaffold01255-augustus-gene-0.26 maker-scaffold01265-augustus-gene-0.32 maker-scaffold01279-snap-gene-0.46 maker-scaffold01283-augustus-gene-0.24 maker-scaffold01285-snap-gene-0.40 maker-scaffold01286-augustus-gene-0.15 maker-scaffold01286-augustus-gene-0.16 maker-scaffold01292-snap-gene-0.35 maker-scaffold01302-augustus-gene-0.36 maker-scaffold01309-augustus-gene-0.30 maker-scaffold01309-augustus-gene-0.32 maker-scaffold01317-snap-gene-0.37 maker-scaffold01320-augustus-gene-0.38
maker-scaffold01330-augustus-gene-0.27 maker-scaffold01334-snap-gene-0.33 maker-scaffold01345-snap-gene-0.42 maker-scaffold01350-augustus-gene-0.28 maker-scaffold01353-augustus-gene-0.37 maker-scaffold01354-snap-gene-0.44 maker-scaffold01373-snap-gene-0.37 maker-scaffold01373-snap-gene-0.38 maker-scaffold01385-augustus-gene-0.28 maker-scaffold01388-augustus-gene-0.37 maker-scaffold01391-augustus-gene-0.13 maker-scaffold01395-augustus-gene-0.34 maker-scaffold01397-augustus-gene-0.41 maker-scaffold01399-augustus-gene-0.24 maker-scaffold01415-snap-gene-0.30 maker-scaffold01418-augustus-gene-0.31 maker-scaffold01419-snap-gene-0.32 maker-scaffold01424-augustus-gene-0.36 maker-scaffold01429-snap-gene-0.17 maker-scaffold01441-augustus-gene-0.28 maker-scaffold01450-snap-gene-0.31 maker-scaffold01451-snap-gene-0.30 maker-scaffold01451-snap-gene-0.31 maker-scaffold01457-snap-gene-0.47 maker-scaffold01457-snap-gene-0.48
maker-scaffold01459-augustus-gene-0.17 maker-scaffold01464-snap-gene-0.34 maker-scaffold01468-augustus-gene-0.37 maker-scaffold01480-augustus-gene-0.31 maker-scaffold01485-augustus-gene-0.31 maker-scaffold01488-snap-gene-0.44 maker-scaffold01524-augustus-gene-0.26 maker-scaffold01531-augustus-gene-0.26 maker-scaffold01531-snap-gene-0.33 maker-scaffold01531-snap-gene-0.35 maker-scaffold01534-augustus-gene-0.16 maker-scaffold01545-augustus-gene-0.17 maker-scaffold01562-augustus-gene-0.33 maker-scaffold01565-snap-gene-0.35 maker-scaffold01569-snap-gene-0.39 maker-scaffold01577-snap-gene-0.45 maker-scaffold01585-augustus-gene-0.22 maker-scaffold01585-augustus-gene-0.26 maker-scaffold01601-augustus-gene-0.35 maker-scaffold01608-augustus-gene-0.36 maker-scaffold01610-augustus-gene-0.41 maker-scaffold01616-snap-gene-0.25 maker-scaffold01624-augustus-gene-0.28 maker-scaffold01639-augustus-gene-0.19 maker-scaffold01642-augustus-gene-0.37
maker-scaffold01645-snap-gene-0.35 maker-scaffold01663-augustus-gene-0.28 maker-scaffold01663-snap-gene-0.38 maker-scaffold01667-snap-gene-0.36 maker-scaffold01675-snap-gene-0.18 maker-scaffold01701-snap-gene-0.35 maker-scaffold01701-snap-gene-0.37 maker-scaffold01721-augustus-gene-0.22 maker-scaffold01737-augustus-gene-0.27 maker-scaffold01758-snap-gene-0.33 maker-scaffold01773-augustus-gene-0.25 maker-scaffold01803-snap-gene-0.29 maker-scaffold01806-snap-gene-0.33 maker-scaffold01810-augustus-gene-0.25 maker-scaffold01816-snap-gene-0.21 maker-scaffold01818-snap-gene-0.26 maker-scaffold01824-augustus-gene-0.34 maker-scaffold01831-augustus-gene-0.15 maker-scaffold01846-snap-gene-0.47 maker-scaffold01859-snap-gene-0.28 maker-scaffold01894-snap-gene-0.20 maker-scaffold01896-augustus-gene-0.20 maker-scaffold01915-snap-gene-0.32 maker-scaffold01926-snap-gene-0.31 maker-scaffold01930-augustus-gene-0.26
maker-scaffold01943-augustus-gene-0.30 maker-scaffold01945-augustus-gene-0.33 maker-scaffold01946-snap-gene-0.47 maker-scaffold01954-snap-gene-0.30 maker-scaffold01964-snap-gene-0.28 maker-scaffold01978-snap-gene-0.28 maker-scaffold01979-snap-gene-0.17 maker-scaffold01983-augustus-gene-0.38 maker-scaffold02001-augustus-gene-0.17 maker-scaffold02023-snap-gene-0.35 maker-scaffold02033-snap-gene-0.29 maker-scaffold02033-snap-gene-0.32 maker-scaffold02054-augustus-gene-0.26 maker-scaffold02056-augustus-gene-0.27 maker-scaffold02060-snap-gene-0.42 maker-scaffold02083-augustus-gene-0.29 maker-scaffold02087-augustus-gene-0.13 maker-scaffold02089-snap-gene-0.42 maker-scaffold02101-snap-gene-0.30 maker-scaffold02104-augustus-gene-0.30 maker-scaffold02112-snap-gene-0.21 maker-scaffold02115-augustus-gene-0.17 maker-scaffold02123-augustus-gene-0.28 maker-scaffold02123-snap-gene-0.29 maker-scaffold02128-augustus-gene-0.20
maker-scaffold02135-augustus-gene-0.31 maker-scaffold02138-augustus-gene-0.32 maker-scaffold02149-snap-gene-0.33 maker-scaffold02150-snap-gene-0.26 maker-scaffold02159-snap-gene-0.33 maker-scaffold02168-snap-gene-0.16 maker-scaffold02170-snap-gene-0.26 maker-scaffold02186-augustus-gene-0.14 maker-scaffold02196-augustus-gene-0.23 maker-scaffold02204-augustus-gene-0.32 maker-scaffold02207-snap-gene-0.31 maker-scaffold02219-augustus-gene-0.26 maker-scaffold02231-snap-gene-0.26 maker-scaffold02251-augustus-gene-0.24 maker-scaffold02258-augustus-gene-0.31 maker-scaffold02259-snap-gene-0.22 maker-scaffold02268-snap-gene-0.23 maker-scaffold02271-snap-gene-0.25 maker-scaffold02288-snap-gene-0.35 maker-scaffold02302-snap-gene-0.32 maker-scaffold02335-snap-gene-0.30 maker-scaffold02342-snap-gene-0.21 maker-scaffold02350-augustus-gene-0.22 maker-scaffold02404-augustus-gene-0.25 maker-scaffold02413-augustus-gene-0.30
maker-scaffold02425-snap-gene-0.24 maker-scaffold02435-snap-gene-0.21 maker-scaffold02443-snap-gene-0.25 maker-scaffold02445-snap-gene-0.23 maker-scaffold02470-augustus-gene-0.23 maker-scaffold02487-augustus-gene-0.17 maker-scaffold02516-snap-gene-0.21 maker-scaffold02524-augustus-gene-0.20 maker-scaffold02533-snap-gene-0.35 maker-scaffold02546-snap-gene-0.25 maker-scaffold02554-snap-gene-0.30 maker-scaffold02556-snap-gene-0.16 maker-scaffold02565-augustus-gene-0.11 maker-scaffold02575-snap-gene-0.26 maker-scaffold02578-snap-gene-0.31 maker-scaffold02581-snap-gene-0.31 maker-scaffold02582-snap-gene-0.33 maker-scaffold02614-snap-gene-0.19 maker-scaffold02616-snap-gene-0.26 maker-scaffold02636-snap-gene-0.44 maker-scaffold02638-snap-gene-0.34 maker-scaffold02644-snap-gene-0.43 maker-scaffold02645-snap-gene-0.27 maker-scaffold02654-snap-gene-0.40 maker-scaffold02658-snap-gene-0.27
maker-scaffold02660-snap-gene-0.20 maker-scaffold02664-augustus-gene-0.24 maker-scaffold02675-snap-gene-0.18 maker-scaffold02688-snap-gene-0.26 maker-scaffold02688-snap-gene-0.27 maker-scaffold02689-snap-gene-0.32 maker-scaffold02691-snap-gene-0.21 maker-scaffold02695-augustus-gene-0.27 maker-scaffold02749-snap-gene-0.19 maker-scaffold02751-augustus-gene-0.18 maker-scaffold02762-augustus-gene-0.21 maker-scaffold02813-augustus-gene-0.14 maker-scaffold02816-augustus-gene-0.19 maker-scaffold02819-snap-gene-0.32 maker-scaffold02841-augustus-gene-0.28 maker-scaffold02853-augustus-gene-0.29 maker-scaffold02864-snap-gene-0.26 maker-scaffold02869-augustus-gene-0.31 maker-scaffold02875-augustus-gene-0.22 maker-scaffold02875-snap-gene-0.23 maker-scaffold02875-snap-gene-0.24 maker-scaffold02883-snap-gene-0.28 maker-scaffold02885-snap-gene-0.19 maker-scaffold02896-snap-gene-0.32 maker-scaffold02897-augustus-gene-0.34
maker-scaffold02898-snap-gene-0.30 maker-scaffold02899-snap-gene-0.16 maker-scaffold02939-augustus-gene-0.16 maker-scaffold02954-augustus-gene-0.23 maker-scaffold02999-snap-gene-0.29 maker-scaffold03016-augustus-gene-0.17 maker-scaffold03024-augustus-gene-0.21 maker-scaffold03024-snap-gene-0.23 maker-scaffold03031-snap-gene-0.22 maker-scaffold03042-augustus-gene-0.21 maker-scaffold03068-snap-gene-0.13 maker-scaffold03107-augustus-gene-0.18 maker-scaffold03191-augustus-gene-0.17 maker-scaffold03203-augustus-gene-0.15 maker-scaffold03205-augustus-gene-0.23 maker-scaffold03212-augustus-gene-0.22 maker-scaffold03225-augustus-gene-0.17 maker-scaffold03235-augustus-gene-0.25 maker-scaffold03243-snap-gene-0.26 maker-scaffold03251-snap-gene-0.24 maker-scaffold03252-augustus-gene-0.21 maker-scaffold03265-snap-gene-0.28 maker-scaffold03270-snap-gene-0.24 maker-scaffold03277-snap-gene-0.26 maker-scaffold03281-augustus-gene-0.23
maker-scaffold03311-augustus-gene-0.20 maker-scaffold03314-snap-gene-0.15 maker-scaffold03319-snap-gene-0.23 maker-scaffold03324-augustus-gene-0.20 maker-scaffold03340-augustus-gene-0.21 maker-scaffold03343-augustus-gene-0.19 maker-scaffold03371-snap-gene-0.26 maker-scaffold03375-snap-gene-0.19 maker-scaffold03390-snap-gene-0.29 maker-scaffold03399-snap-gene-0.15 maker-scaffold03428-snap-gene-0.15 maker-scaffold03430-snap-gene-0.36 maker-scaffold03432-snap-gene-0.32 maker-scaffold03445-augustus-gene-0.20 maker-scaffold03453-snap-gene-0.16 maker-scaffold03455-augustus-gene-0.11 maker-scaffold03479-snap-gene-0.25 maker-scaffold03487-augustus-gene-0.16 maker-scaffold03523-augustus-gene-0.14 maker-scaffold03546-snap-gene-0.26 maker-scaffold03561-snap-gene-0.20 maker-scaffold03587-augustus-gene-0.14 maker-scaffold03622-snap-gene-0.27 maker-scaffold03626-augustus-gene-0.24 maker-scaffold03660-snap-gene-0.22
maker-scaffold03700-snap-gene-0.23 maker-scaffold03703-augustus-gene-0.18 maker-scaffold03708-snap-gene-0.19 maker-scaffold03734-snap-gene-0.30 maker-scaffold03757-snap-gene-0.28 maker-scaffold03771-augustus-gene-0.16 maker-scaffold03772-augustus-gene-0.16 maker-scaffold03801-snap-gene-0.23 maker-scaffold03816-snap-gene-0.31 maker-scaffold03846-augustus-gene-0.23 maker-scaffold03926-augustus-gene-0.26 maker-scaffold03935-augustus-gene-0.15 maker-scaffold03939-augustus-gene-0.15 maker-scaffold03955-snap-gene-0.13 maker-scaffold03970-snap-gene-0.29 maker-scaffold03971-augustus-gene-0.14 maker-scaffold04008-snap-gene-0.23 maker-scaffold04010-snap-gene-0.20 maker-scaffold04023-snap-gene-0.23 maker-scaffold04034-snap-gene-0.19 maker-scaffold04035-snap-gene-0.18 maker-scaffold04060-augustus-gene-0.15 maker-scaffold04067-snap-gene-0.17 maker-scaffold04084-augustus-gene-0.16 maker-scaffold04095-augustus-gene-0.12

Regulon: augustus_masked-scaffold00568-abinit-gene-0.2 targets
